Organism: Chlamydomonas reinhardtii
Source: MapMan bin assignment (PLAZA 5.0)

Genes assigned to this bin (4):
- CHLRE_02g084950v5 (uncharacterized protein)
- CHLRE_08g377350v5 (uncharacterized protein)
- CHLRE_09g394102v5 (uncharacterized protein)
- CHLRE_12g519950v5 (uncharacterized protein)

MapMan bin: Nucleotide metabolism > purines > phosphotransfers > guanylate kinase
Identifier: 6.1.4.2
Parent bin: Nucleotide metabolism > purines > phosphotransfers
